Organism: Homo sapiens
Evidence: text mining, prediction, high-throughput screens or automatic expansion of pathway diagrams; not curated as such by hand

Text-mined or predicted regulation:
- E2F4 (Transcription factor E2F4) regulates transcription of [this gene product] [ARACNe-GTEx, HTRIdb, PAZAR, DoRothEA confidence D; PMID 17531812]
- Transcription factors without a cited paper, each regulates transcription of [this gene product]: EGR1, ETS1, HNF4A, MITF [PAZAR, DoRothEA confidence D]; TAL1 [ENCODE-proximal]

Target: HECTD3
Identifier: Q5T447
Protein name: E3 ubiquitin-protein ligase HECTD3